# RNA polymerase - Shimwellia blattae
KEGG pathway ebt03020
Organism: Shimwellia blattae (Prokaryotes > Bacteria > Enterobacteria > Shimwellia)
Derived from the reference map by orthology, which does not show that the pathway is active here.
Class: Genetic Information Processing > Transcription

Genes:
- rpoB (EBL_c37220): DNA-directed RNA polymerase beta chain [K03043; EC 2.7.7.6]
- rpoC (EBL_c37210): DNA-directed RNA polymerase beta chain [K03046; EC 2.7.7.6]
- rpoA (EBL_c03060): DNA-directed RNA polymerase alpha chain [K03040; EC 2.7.7.6]
- rpoZ (EBL_c39240): RNA polymerase omega subunit [K03060; EC 2.7.7.6]
